Organism: Cucumis sativus L.
Source: MapMan bin assignment (PLAZA 5.0)

Genes assigned to this bin (1):
- CsaV3_6G013680

MapMan bin: Phytohormone action > abscisic acid > biosynthesis > xanthoxin oxidase molybdopterin sulfurase (ABA3)
Identifier: 11.1.1.6
Parent bin: Phytohormone action > abscisic acid > biosynthesis
